Coenzyme F0 biosynthesis in Nocardioides thalensis

Class: Cofactor biosynthesis. Proteins placed by automatic annotation (unreviewed entries).

Member: 5-amino-6-(D-ribitylamino)uracil--L-tyrosine 4-hydroxyphenyl transferase (EC 2.5.1.147); 7,8-didemethyl-8-hydroxy-5-deazariboflavin synthase (EC 4.3.1.32). Genes: HNR19_003301 (A0A853C8R4)
  5-amino-6-(D-ribitylamino)uracil + L-tyrosine + S-adenosyl-L-methionine = 5-amino-5-(4-hydroxybenzyl)-6-(D-ribitylimino)-5,6-dihydrouracil + 2-iminoacetate + 5'-deoxyadenosine + L-methionine + H(+) [RHEA:55200]
  5-amino-5-(4-hydroxybenzyl)-6-(D-ribitylimino)-5,6-dihydrouracil + S-adenosyl-L-methionine = 7,8-didemethyl-8-hydroxy-5-deazariboflavin + 5'-deoxyadenosine + L-methionine + NH4(+) + H(+) [RHEA:55204]
